EMBL GEMs Caballeronia telluris: Glycerophospholipid metabolism (part 1 of 2)
Organism: Caballeronia telluris
195 reactions and 29 genes.
The model file names no subsystems; reactions are grouped by the subsystem or pathway that their identifiers have in BiGG, VMH, KEGG or MetaCyc, so a group may be only a fragment of its pathway.

- Dodecanoyl-ACP (n-C12:0ACP) + H+ + Phosphate -> Acyl carrier protein + Dodecanoly-phosphate (n-C12:0) in the cytosol. Acyl-(acyl carrier protein):phosphate acyltransferase (C12:0), encoded by WP_087630660.1 or (WP_004197638.1 and WP_087630660.1).
- Dodecanoly-phosphate (n-C12:0) + Glycerol 3-phosphate -> 1-dodecanoyl-sn-glycerol 3-phosphate + H+ + Phosphate in the cytosol. Acyl-phosphate:glycerol-3-phosphate acyltransferase (C12:0), encoded by WP_087630889.1.
- 1-dodecanoyl-sn-glycerol 3-phosphate + Dodecanoyl-ACP (n-C12:0ACP) -> Acyl carrier protein + 1,2-didodecanoyl-sn-glycerol 3-phosphate in the cytosol. 1-tetradecanoyl-sn-glycerol 3-phosphate O-acyltransferase (n-C12:0) (EC 2.3.1.51), encoded by WP_087631206.1 or WP_087631619.1.
- CTP + H+ + 1,2-didodecanoyl-sn-glycerol 3-phosphate -> CDP-1,2-didodecanoylglycerol + Diphosphate in the cytosol. CDP-diacylglycerol synthetase (n-C12:0) (EC 2.7.7.41), encoded by WP_087630444.1 or WP_087632641.1.
- CDP-1,2-didodecanoylglycerol + H2O -> CMP + 2 H+ + 1,2-didodecanoyl-sn-glycerol 3-phosphate in the cytosol. CDP-Diacylglycerol pyrophostatase (n-C12:0) (EC 3.6.1.26), encoded by WP_087631246.1.
- H2O + 1,2-didodecanoyl-sn-glycerol 3-phosphate -> 1,2-Diacyl-sn-glycerol (didodecanoyl, n-C12:0) + Phosphate in the cytosol. Phosphatidate phosphatase (n-C12:0), no gene assigned.
- 1,2-Diacyl-sn-glycerol (didodecanoyl, n-C12:0) + ATP -> ADP + H+ + 1,2-didodecanoyl-sn-glycerol 3-phosphate in the cytosol. Diacylglycerol kinase (n-C12:0), encoded by WP_087630713.1.
- CDP-1,2-didodecanoylglycerol + Glycerol 3-phosphate -> CMP + H+ + Phosphatidylglycerophosphate (didodecanoyl, n-C12:0) in the cytosol. Phosphatidylglycerol synthase (n-C12:0) (EC 2.7.8.5), encoded by WP_087630638.1.
- H2O + Phosphatidylglycerophosphate (didodecanoyl, n-C12:0) -> Phosphatidylglycerol (didodecanoyl, n-C12:0) + Phosphate in the cytosol. Phosphatidylglycerol phosphate phosphatase (n-C14:0) (EC 3.1.3.27), encoded by WP_087632351.1.
- CDP-1,2-didodecanoylglycerol + L-Serine -> CMP + H+ + Phosphatidylserine (didodecanoyl, n-C12:0) in the cytosol. Phosphatidylserine syntase (n-C12:0) (EC 2.7.8.8), encoded by WP_087630541.1.
- H+ + Phosphatidylserine (didodecanoyl, n-C12:0) -> CO2 + Phosphatidylethanolamine (didodecanoyl, n-C12:0) in the cytosol. Phosphatidylserine decarboxylase (n-C12:0) (EC 4.1.1.65), encoded by WP_087630542.1.
- Dodecanoly-phosphate (n-C12:0) + H2O -> Dodecanoate (n-C12:0) + 2 H+ + Phosphate in the cytosol. Acylphosphatase (C12:0), encoded by WP_087628440.1.
- 2-Acyl-sn-glycero-3-phosphoethanolamine (n-C12:0) + ATP + Dodecanoate (n-C12:0) -> AMP + Phosphatidylethanolamine (didodecanoyl, n-C12:0) + Diphosphate in the cytosol. 2-acyl-glycerophospho-ethanolamine acyltransferase (n-C12:0), encoded by WP_087628616.1 or WP_087633003.1.
- 2-Acyl-sn-glycero-3-phosphoglycerol (n-C12:0) + ATP + Dodecanoate (n-C12:0) -> AMP + Phosphatidylglycerol (didodecanoyl, n-C12:0) + Diphosphate in the cytosol. 2-acyl-glycerophospho-glycerol acyltransferase (n-C12:0), encoded by WP_087628616.1 or WP_087633003.1.
- H+ + Myristoyl-ACP (n-C14:0ACP) + Phosphate -> Acyl carrier protein + Tetradecanoyl-phosphate (n-C14:0) in the cytosol. Acyl-(acyl carrier protein):phosphate acyltransferase (C14:0), encoded by WP_087630660.1 or (WP_004197638.1 and WP_087630660.1).
- Glycerol 3-phosphate + Tetradecanoyl-phosphate (n-C14:0) -> 1-tetradecanoyl-sn-glycerol 3-phosphate + H+ + Phosphate in the cytosol. Acyl-phosphate:glycerol-3-phosphate acyltransferase (C14:0), encoded by WP_087630889.1.
- 1-tetradecanoyl-sn-glycerol 3-phosphate + Myristoyl-ACP (n-C14:0ACP) -> Acyl carrier protein + 1,2-ditetradecanoyl-sn-glycerol 3-phosphate in the cytosol. 1-tetradecanoyl-sn-glycerol 3-phosphate O-acyltransferase (n-C14:0) (EC 2.3.1.51), encoded by WP_087631206.1 or WP_087631619.1.
- CTP + H+ + 1,2-ditetradecanoyl-sn-glycerol 3-phosphate -> CDP-1,2-ditetradecanoylglycerol + Diphosphate in the cytosol. CDP-diacylglycerol synthetase (n-C14:0) (EC 2.7.7.41), encoded by WP_087632641.1.
- CDP-1,2-ditetradecanoylglycerol + H2O -> CMP + 2 H+ + 1,2-ditetradecanoyl-sn-glycerol 3-phosphate in the cytosol. CDP-Diacylglycerol pyrophostatase (n-C14:0) (EC 3.6.1.26), encoded by WP_087631246.1.
- H2O + 1,2-ditetradecanoyl-sn-glycerol 3-phosphate -> 1,2-Diacyl-sn-glycerol (ditetradecanoyl, n-C14:0) + Phosphate in the cytosol. Phosphatidate phosphatase (n-C14:0), no gene assigned.
- 1,2-Diacyl-sn-glycerol (ditetradecanoyl, n-C14:0) + ATP -> ADP + H+ + 1,2-ditetradecanoyl-sn-glycerol 3-phosphate in the cytosol. Diacylglycerol kinase (n-C14:0), encoded by WP_087630713.1.
- CDP-1,2-ditetradecanoylglycerol + Glycerol 3-phosphate -> CMP + H+ + Phosphatidylglycerophosphate (ditetradecanoyl, n-C14:0) in the cytosol. Phosphatidylglycerol synthase (n-C14:0), encoded by WP_087630638.1.
- H2O + Phosphatidylglycerophosphate (ditetradecanoyl, n-C14:0) -> Phosphatidylglycerol (ditetradecanoyl, n-C14:0) + Phosphate in the cytosol. Phosphatidylglycerol phosphate phosphatase (n-C14:0), encoded by WP_087632351.1.
- CDP-1,2-ditetradecanoylglycerol + L-Serine -> CMP + H+ + Phosphatidylserine (ditetradecanoyl, n-C14:0) in the cytosol. Phosphatidylserine syntase (n-C14:0), no gene assigned.
- H+ + Phosphatidylserine (ditetradecanoyl, n-C14:0) -> CO2 + Phosphatidylethanolamine (ditetradecanoyl, n-C14:0) in the cytosol. Phosphatidylserine decarboxylase (n-C14:0), encoded by WP_087630542.1.
- H2O + Tetradecanoyl-phosphate (n-C14:0) -> 2 H+ + Phosphate + Tetradecanoate (n-C14:0) in the cytosol. Acylphosphatase (C14:0), encoded by WP_087628440.1.
- 2-Acyl-sn-glycero-3-phosphoethanolamine (n-C14:0) + ATP + Tetradecanoate (n-C14:0) -> AMP + Phosphatidylethanolamine (ditetradecanoyl, n-C14:0) + Diphosphate in the cytosol. 2-acyl-glycerophospho-ethanolamine acyltransferase (n-C14:0), encoded by WP_087628616.1 or WP_087633003.1.
- 2-Acyl-sn-glycero-3-phosphoglycerol (n-C14:0) + ATP + Tetradecanoate (n-C14:0) -> AMP + Phosphatidylglycerol (ditetradecanoyl, n-C14:0) + Diphosphate in the cytosol. 2-acyl-glycerophospho-glycerol acyltransferase (n-C14:0), encoded by WP_087628616.1 or WP_087633003.1.
- H+ + Phosphate + Cis-tetradec-7-enoyl-[acyl-carrier protein] (n-C14:1) -> Acyl carrier protein + Tetradecanoyl-phosphate (n-C14:1) in the cytosol. Acyl-(acyl carrier protein):phosphate acyltransferase (C14:1), encoded by WP_087630660.1 or (WP_004197638.1 and WP_087630660.1).
- Glycerol 3-phosphate + Tetradecanoyl-phosphate (n-C14:1) -> 1-tetradec-7-enoyl-sn-glycerol 3-phosphate + H+ + Phosphate in the cytosol. Acyl-phosphate:glycerol-3-phosphate acyltransferase (C14:1), encoded by WP_087630889.1.
- 1-tetradec-7-enoyl-sn-glycerol 3-phosphate + Cis-tetradec-7-enoyl-[acyl-carrier protein] (n-C14:1) -> Acyl carrier protein + 1,2-ditetradec-7-enoyl-sn-glycerol 3-phosphate in the cytosol. 1-tetradec-7-enoyl-sn-glycerol 3-phosphate O-acyltransferase (n-C14:1) (EC 2.3.1.51), encoded by WP_087631206.1 or WP_087631619.1.
- CTP + H+ + 1,2-ditetradec-7-enoyl-sn-glycerol 3-phosphate -> CDP-1,2-ditetradec-7-enoylglycerol + Diphosphate in the cytosol. CDP-diacylglycerol synthetase (n-C14:1) (EC 2.7.7.41), encoded by WP_087632641.1.
- CDP-1,2-ditetradec-7-enoylglycerol + H2O -> CMP + 2 H+ + 1,2-ditetradec-7-enoyl-sn-glycerol 3-phosphate in the cytosol. CDP-Diacylglycerol pyrophostatase (n-C14:1) (EC 3.6.1.26), encoded by WP_087631246.1.
- H2O + 1,2-ditetradec-7-enoyl-sn-glycerol 3-phosphate -> 1,2-Diacyl-sn-glycerol (ditetradec-7-enoyl, n-C14:1) + Phosphate in the cytosol. Phosphatidate phosphatase (n-C14:1), no gene assigned.
- 1,2-Diacyl-sn-glycerol (ditetradec-7-enoyl, n-C14:1) + ATP -> ADP + H+ + 1,2-ditetradec-7-enoyl-sn-glycerol 3-phosphate in the cytosol. Diacylglycerol kinase (n-C14:1), encoded by WP_087630713.1.
- CDP-1,2-ditetradec-7-enoylglycerol + Glycerol 3-phosphate -> CMP + H+ + Phosphatidylglycerophosphate (ditetradec-7-enoyl, n-C14:1) in the cytosol. Phosphatidylglycerol synthase (n-C14:1), encoded by WP_087630638.1.
- H2O + Phosphatidylglycerophosphate (ditetradec-7-enoyl, n-C14:1) -> Phosphatidylglycerol (ditetradec-7-enoyl, n-C14:1) + Phosphate in the cytosol. Phosphatidylglycerol phosphate phosphatase (n-C14:1), encoded by WP_087632351.1.
- CDP-1,2-ditetradec-7-enoylglycerol + L-Serine -> CMP + H+ + Phosphatidylserine (ditetradec-7-enoyl, n-C14:1) in the cytosol. Phosphatidylserine syntase (n-C14:1), no gene assigned.
- H+ + Phosphatidylserine (ditetradec-7-enoyl, n-C14:1) -> CO2 + Phosphatidylethanolamine (ditetradec-7-enoyl, n-C14:1) in the cytosol. Phosphatidylserine decarboxylase (n-C14:1), encoded by WP_087630542.1.
- H2O + Tetradecanoyl-phosphate (n-C14:1) -> 2 H+ + Phosphate + Tetradecenoate (n-C14:1) in the cytosol. Acylphosphatase (C14:1), encoded by WP_087628440.1.
- 2-Acyl-sn-glycero-3-phosphoethanolamine (n-C14:1) + ATP + Tetradecenoate (n-C14:1) -> AMP + Phosphatidylethanolamine (ditetradec-7-enoyl, n-C14:1) + Diphosphate in the cytosol. 2-acyl-glycerophospho-ethanolamine acyltransferase (n-C14:1), encoded by WP_087628616.1 or WP_087633003.1.
- 2-Acyl-sn-glycero-3-phosphoglycerol (n-C14:1) + ATP + Tetradecenoate (n-C14:1) -> AMP + Phosphatidylglycerol (ditetradec-7-enoyl, n-C14:1) + Diphosphate in the cytosol. 2-acyl-glycerophospho-glycerol acyltransferase (n-C14:1), encoded by WP_087628616.1 or WP_087633003.1.
- H+ + Palmitoyl-ACP (n-C16:0ACP) + Phosphate -> Acyl carrier protein + Hexadecanoyl-phosphate (n-C16:0) in the cytosol. Acyl-(acyl carrier protein):phosphate acyltransferase (C16:0), encoded by WP_087630660.1 or (WP_004197638.1 and WP_087630660.1).
- Glycerol 3-phosphate + Hexadecanoyl-phosphate (n-C16:0) -> 1-hexadecanoyl-sn-glycerol 3-phosphate + H+ + Phosphate in the cytosol. Acyl-phosphate:glycerol-3-phosphate acyltransferase (C16:0), encoded by WP_087630889.1.
- 1-hexadecanoyl-sn-glycerol 3-phosphate + Palmitoyl-ACP (n-C16:0ACP) -> Acyl carrier protein + 1,2-dihexadecanoyl-sn-glycerol 3-phosphate in the cytosol. 1-hexadecanoyl-sn-glycerol 3-phosphate O-acyltransferase (n-C16:0) (EC 2.3.1.51), encoded by WP_087631206.1 or WP_087631619.1.
- CTP + H+ + 1,2-dihexadecanoyl-sn-glycerol 3-phosphate -> CDP-1,2-dihexadecanoylglycerol + Diphosphate in the cytosol. CDP-diacylglycerol synthetase (n-C16:0) (EC 2.7.7.41), encoded by WP_087630444.1 or WP_087632641.1.
- CDP-1,2-dihexadecanoylglycerol + H2O -> CMP + 2 H+ + 1,2-dihexadecanoyl-sn-glycerol 3-phosphate in the cytosol. CDP-Diacylglycerol pyrophostatase (n-C16:0) (EC 3.6.1.26), encoded by WP_087631246.1.
- H2O + 1,2-dihexadecanoyl-sn-glycerol 3-phosphate -> 1,2-Diacyl-sn-glycerol (dihexadecanoyl, n-C16:0) + Phosphate in the cytosol. Phosphatidate phosphatase (n-C16:0) (EC 3.1.3.4), encoded by WP_087631312.1.
- 1,2-Diacyl-sn-glycerol (dihexadecanoyl, n-C16:0) + ATP -> ADP + H+ + 1,2-dihexadecanoyl-sn-glycerol 3-phosphate in the cytosol. Diacylglycerol kinase (n-C16:0) (EC 2.7.1.107), encoded by WP_087630713.1.
- CDP-1,2-dihexadecanoylglycerol + Myo-Inositol -> CMP + H+ + Phosphatidyl 1D myo inositol in the cytosol. CDPPT160, no gene assigned.
- CDP-1,2-dihexadecanoylglycerol + Glycerol 3-phosphate -> CMP + H+ + Phosphatidylglycerophosphate (dihexadecanoyl, n-C16:0) in the cytosol. Phosphatidylglycerol synthase (n-C16:0) (EC 2.7.8.5), encoded by WP_087630638.1.
- H2O + Phosphatidylglycerophosphate (dihexadecanoyl, n-C16:0) -> Phosphatidylglycerol (dihexadecanoyl, n-C16:0) + Phosphate in the cytosol. Phosphatidylglycerol phosphate phosphatase (n-C16:0) (EC 3.1.3.27), encoded by WP_087632351.1.
- CDP-1,2-dihexadecanoylglycerol + L-Serine -> CMP + H+ + Phosphatidylserine (dihexadecanoyl, n-C16:0) in the cytosol. Phosphatidylserine syntase (n-C16:0) (EC 2.7.8.8), encoded by WP_087630541.1.
- H+ + Phosphatidylserine (dihexadecanoyl, n-C16:0) -> CO2 + Phosphatidylethanolamine (dihexadecanoyl, n-C16:0) in the cytosol. Phosphatidylserine decarboxylase (n-C16:0) (EC 4.1.1.65), encoded by WP_087630542.1.
- H2O + Hexadecanoyl-phosphate (n-C16:0) -> 2 H+ + Hexadecanoate (n-C16:0) + Phosphate in the cytosol. Acylphosphatase (C16:0), encoded by WP_087628440.1.
- 2-Acyl-sn-glycero-3-phosphoethanolamine (n-C16:0) + ATP + Hexadecanoate (n-C16:0) -> AMP + Phosphatidylethanolamine (dihexadecanoyl, n-C16:0) + Diphosphate in the cytosol. 2-acyl-glycerophospho-ethanolamine acyltransferase (n-C16:0) (EC 2.3.1.40), encoded by WP_087628616.1 or WP_087633003.1.
- 2-Acyl-sn-glycero-3-phosphoglycerol (n-C16:0) + ATP + Hexadecanoate (n-C16:0) -> AMP + Phosphatidylglycerol (dihexadecanoyl, n-C16:0) + Diphosphate in the cytosol. 2-acyl-glycerophospho-glycerol acyltransferase (n-C16:0), encoded by WP_087628616.1 or WP_087633003.1.
- H+ + Cis-hexadec-9-enoyl-[acyl-carrier protein] (n-C16:1) + Phosphate -> Acyl carrier protein + Hexadecanoyl-phosphate (n-C16:1) in the cytosol. Acyl-(acyl carrier protein):phosphate acyltransferase (C16:1), encoded by WP_087630660.1 or (WP_004197638.1 and WP_087630660.1).
- Glycerol 3-phosphate + Hexadecanoyl-phosphate (n-C16:1) -> 1-hexadec-9-enoyl-sn-glycerol 3-phosphate + H+ + Phosphate in the cytosol. Acyl-phosphate:glycerol-3-phosphate acyltransferase (C16:1), encoded by WP_087630889.1.
- 1-hexadec-9-enoyl-sn-glycerol 3-phosphate + Cis-hexadec-9-enoyl-[acyl-carrier protein] (n-C16:1) -> Acyl carrier protein + 1,2-dihexadec-9-enoyl-sn-glycerol 3-phosphate in the cytosol. 1-hexadec-7-enoyl-sn-glycerol 3-phosphate O-acyltransferase (n-C16:1) (EC 2.3.1.51), encoded by WP_087631206.1 or WP_087631619.1.
- CTP + H+ + 1,2-dihexadec-9-enoyl-sn-glycerol 3-phosphate -> CDP-1,2-dihexadec-9-enoylglycerol + Diphosphate in the cytosol. CDP-diacylglycerol synthetase (n-C16:1) (EC 2.7.7.41), encoded by WP_087630444.1 or WP_087632641.1.
- CDP-1,2-dihexadec-9-enoylglycerol + H2O -> CMP + 2 H+ + 1,2-dihexadec-9-enoyl-sn-glycerol 3-phosphate in the cytosol. CDP-Diacylglycerol pyrophostatase (n-C16:1) (EC 3.6.1.26), encoded by WP_087631246.1.
- H2O + 1,2-dihexadec-9-enoyl-sn-glycerol 3-phosphate -> 1,2-Diacyl-sn-glycerol (dihexadec-9-enoyl, n-C16:1) + Phosphate in the cytosol. Phosphatidate phosphatase (n-C16:1), no gene assigned.
- 1,2-Diacyl-sn-glycerol (dihexadec-9-enoyl, n-C16:1) + ATP -> ADP + H+ + 1,2-dihexadec-9-enoyl-sn-glycerol 3-phosphate in the cytosol. Diacylglycerol kinase (n-C16:1), encoded by WP_087630713.1.
- CDP-1,2-dihexadec-9-enoylglycerol + Glycerol 3-phosphate -> CMP + H+ + Phosphatidylglycerophosphate (dihexadec-9-enoyl, n-C16:1) in the cytosol. Phosphatidylglycerol synthase (n-C16:1) (EC 2.7.8.5), encoded by WP_087630638.1.
- H2O + Phosphatidylglycerophosphate (dihexadec-9-enoyl, n-C16:1) -> Phosphatidylglycerol (dihexadec-9-enoyl, n-C16:1) + Phosphate in the cytosol. Phosphatidylglycerol phosphate phosphatase (n-C16:1) (EC 3.1.3.27), encoded by WP_087632351.1.
- CDP-1,2-dihexadec-9-enoylglycerol + L-Serine -> CMP + H+ + Phosphatidylserine (dihexadec-9-enoyl, n-C16:1) in the cytosol. Phosphatidylserine syntase (n-C16:1) (EC 2.7.8.8), encoded by WP_087630541.1.
- H+ + Phosphatidylserine (dihexadec-9-enoyl, n-C16:1) -> CO2 + Phosphatidylethanolamine (dihexadec-9enoyl, n-C16:1) in the cytosol. Phosphatidylserine decarboxylase (n-C16:1) (EC 4.1.1.65), encoded by WP_087630542.1.
- H2O + Hexadecanoyl-phosphate (n-C16:1) -> 2 H+ + Hexadecenoate (n-C16:1) + Phosphate in the cytosol. Acylphosphatase (C16:1), encoded by WP_087628440.1.
- 2-Acyl-sn-glycero-3-phosphoethanolamine (n-C16:1) + ATP + Hexadecenoate (n-C16:1) -> AMP + Phosphatidylethanolamine (dihexadec-9enoyl, n-C16:1) + Diphosphate in the cytosol. 2-acyl-glycerophospho-ethanolamine acyltransferase (n-C16:1), encoded by WP_087628616.1 or WP_087633003.1.
- 2-Acyl-sn-glycero-3-phosphoglycerol (n-C16:1) + ATP + Hexadecenoate (n-C16:1) -> AMP + Phosphatidylglycerol (dihexadec-9-enoyl, n-C16:1) + Diphosphate in the cytosol. 2-acyl-glycerophospho-glycerol acyltransferase (n-C16:1), encoded by WP_087628616.1 or WP_087633003.1.
- H+ + Octadecanoyl-ACP (n-C18:0ACP) + Phosphate -> Acyl carrier protein + Octadecanoyl-phosphate (n-C18:0) in the cytosol. Acyl-(acyl carrier protein):phosphate acyltransferase (C18:0), encoded by WP_087630660.1 or (WP_004197638.1 and WP_087630660.1).
- Glycerol 3-phosphate + Octadecanoyl-phosphate (n-C18:0) -> 1-octadecanoyl-sn-glycerol 3-phosphate + H+ + Phosphate in the cytosol. Acyl-phosphate:glycerol-3-phosphate acyltransferase (C18:0), encoded by WP_087630889.1.
- 1-octadecanoyl-sn-glycerol 3-phosphate + Octadecanoyl-ACP (n-C18:0ACP) -> Acyl carrier protein + 1,2-dioctadecanoyl-sn-glycerol 3-phosphate in the cytosol. 1-octadecanoyl-sn-glycerol 3-phosphate O-acyltransferase (n-C18:0) (EC 2.3.1.51), encoded by WP_087631206.1 or WP_087631619.1.
- CTP + H+ + 1,2-dioctadecanoyl-sn-glycerol 3-phosphate -> CDP-1,2-dioctadecanoylglycerol + Diphosphate in the cytosol. CDP-diacylglycerol synthetase (n-C18:0) (EC 2.7.7.41), encoded by WP_087630444.1 or WP_087632641.1.
- CDP-1,2-dioctadecanoylglycerol + H2O -> CMP + 2 H+ + 1,2-dioctadecanoyl-sn-glycerol 3-phosphate in the cytosol. CDP-Diacylglycerol pyrophostatase (n-C18:0) (EC 3.6.1.26), encoded by WP_087631246.1.
- H2O + 1,2-dioctadecanoyl-sn-glycerol 3-phosphate -> 1,2-Diacyl-sn-glycerol (dioctadecanoyl, n-C18:0) + Phosphate in the cytosol. Phosphatidate phosphatase (n-C18:0), no gene assigned.
- 1,2-Diacyl-sn-glycerol (dioctadecanoyl, n-C18:0) + ATP -> ADP + H+ + 1,2-dioctadecanoyl-sn-glycerol 3-phosphate in the cytosol. Diacylglycerol kinase (n-C18:0), encoded by WP_087630713.1.
- CDP-1,2-dioctadecanoylglycerol + Glycerol 3-phosphate -> CMP + H+ + Phosphatidylglycerophosphate (dioctadecanoyl, n-C18:0) in the cytosol. Phosphatidylglycerol synthase (n-C18:0) (EC 2.7.8.5), encoded by WP_087630638.1.
- H2O + Phosphatidylglycerophosphate (dioctadecanoyl, n-C18:0) -> Phosphatidylglycerol (dioctadecanoyl, n-C18:0) + Phosphate in the cytosol. Phosphatidylglycerol phosphate phosphatase (n-C18:0) (EC 3.1.3.27), encoded by WP_087632351.1.
- CDP-1,2-dioctadecanoylglycerol + L-Serine -> CMP + H+ + Phosphatidylserine (dioctadecanoyl, n-C18:0) in the cytosol. Phosphatidylserine syntase (n-C18:0) (EC 2.7.8.8), encoded by WP_087630541.1.
- H+ + Phosphatidylserine (dioctadecanoyl, n-C18:0) -> CO2 + Phosphatidylethanolamine (dioctadecanoyl, n-C18:0) in the cytosol. Phosphatidylserine decarboxylase (n-C18:0) (EC 4.1.1.65), encoded by WP_087630542.1.
- H2O + Octadecanoyl-phosphate (n-C18:0) -> 2 H+ + Octadecanoate (n-C18:0) + Phosphate in the cytosol. Acylphosphatase (C18:0), encoded by WP_087628440.1.
- 2-Acyl-sn-glycero-3-phosphoethanolamine (n-C18:0) + ATP + Octadecanoate (n-C18:0) -> AMP + Phosphatidylethanolamine (dioctadecanoyl, n-C18:0) + Diphosphate in the cytosol. 2-acyl-glycerophospho-ethanolamine acyltransferase (n-C18:0) (EC 2.3.1.40), encoded by WP_087628616.1 or WP_087633003.1.
- 2-Acyl-sn-glycero-3-phosphoglycerol (n-C18:0) + ATP + Octadecanoate (n-C18:0) -> AMP + Phosphatidylglycerol (dioctadecanoyl, n-C18:0) + Diphosphate in the cytosol. 2-acyl-glycerophospho-glycerol acyltransferase (n-C18:0), encoded by WP_087628616.1 or WP_087633003.1.
- H+ + Cis-octadec-11-enoyl-[acyl-carrier protein] (n-C18:1) + Phosphate -> Acyl carrier protein + Octadecanoyl-phosphate (n-C18:1) in the cytosol. Acyl-(acyl carrier protein):phosphate acyltransferase (C18:1), encoded by WP_087630660.1 or (WP_004197638.1 and WP_087630660.1).
- Glycerol 3-phosphate + Octadecanoyl-phosphate (n-C18:1) -> 1-octadec-11-enoyl-sn-glycerol 3-phosphate + H+ + Phosphate in the cytosol. Acyl-phosphate:glycerol-3-phosphate acyltransferase (C18:1), encoded by WP_087630889.1.
- 1-octadec-11-enoyl-sn-glycerol 3-phosphate + Cis-octadec-11-enoyl-[acyl-carrier protein] (n-C18:1) -> Acyl carrier protein + 1,2-dioctadec-11-enoyl-sn-glycerol 3-phosphate in the cytosol. 1-octadec-7-enoyl-sn-glycerol 3-phosphate O-acyltransferase (n-C18:1) (EC 2.3.1.51), encoded by WP_087631206.1 or WP_087631619.1.
- CTP + H+ + 1,2-dioctadec-11-enoyl-sn-glycerol 3-phosphate -> CDP-1,2-dioctadec-11-enoylglycerol + Diphosphate in the cytosol. CDP-diacylglycerol synthetase (n-C18:1) (EC 2.7.7.41), encoded by WP_087630444.1 or WP_087632641.1.
- CDP-1,2-dioctadec-11-enoylglycerol + H2O -> CMP + 2 H+ + 1,2-dioctadec-11-enoyl-sn-glycerol 3-phosphate in the cytosol. CDP-Diacylglycerol pyrophostatase (n-C18:1) (EC 3.6.1.26), encoded by WP_087631246.1.
- H2O + 1,2-dioctadec-11-enoyl-sn-glycerol 3-phosphate -> 1,2-Diacyl-sn-glycerol (dioctadec-11-enoyl, n-C18:1) + Phosphate in the cytosol. Phosphatidate phosphatase (n-C18:1), no gene assigned.
- 1,2-Diacyl-sn-glycerol (dioctadec-11-enoyl, n-C18:1) + ATP -> ADP + H+ + 1,2-dioctadec-11-enoyl-sn-glycerol 3-phosphate in the cytosol. Diacylglycerol kinase (n-C18:1), encoded by WP_087630713.1.
- CDP-1,2-dioctadec-11-enoylglycerol + Glycerol 3-phosphate -> CMP + H+ + Phosphatidylglycerophosphate (dioctadec-11-enoyl, n-C18:1) in the cytosol. Phosphatidylglycerol synthase (n-C18:1) (EC 2.7.8.5), encoded by WP_087630638.1.
- H2O + Phosphatidylglycerophosphate (dioctadec-11-enoyl, n-C18:1) -> Phosphatidylglycerol (dioctadec-11-enoyl, n-C18:1) + Phosphate in the cytosol. Phosphatidylglycerol phosphate phosphatase (n-C18:1) (EC 3.1.3.27), encoded by WP_087632351.1.
- CDP-1,2-dioctadec-11-enoylglycerol + L-Serine -> CMP + H+ + Phosphatidylserine (dioctadec-11-enoyl, n-C18:1) in the cytosol. Phosphatidylserine syntase (n-C18:1) (EC 2.7.8.8), encoded by WP_087630541.1.
- H+ + Phosphatidylserine (dioctadec-11-enoyl, n-C18:1) -> CO2 + Phosphatidylethanolamine (dioctadec-11-enoyl, n-C18:1) in the cytosol. Phosphatidylserine decarboxylase (n-C18:1) (EC 4.1.1.65), encoded by WP_087630542.1.
- H2O + Octadecanoyl-phosphate (n-C18:1) -> 2 H+ + Octadecenoate (n-C18:1) + Phosphate in the cytosol. Acylphosphatase (C18:1), encoded by WP_087628440.1.
- 2-Acyl-sn-glycero-3-phosphoethanolamine (n-C18:1) + ATP + Octadecenoate (n-C18:1) -> AMP + Phosphatidylethanolamine (dioctadec-11-enoyl, n-C18:1) + Diphosphate in the cytosol. 2-acyl-glycerophospho-ethanolamine acyltransferase (n-C18:1), encoded by WP_087628616.1 or WP_087633003.1.
- 2-Acyl-sn-glycero-3-phosphoglycerol (n-C18:1) + ATP + Octadecenoate (n-C18:1) -> AMP + Phosphatidylglycerol (dioctadec-11-enoyl, n-C18:1) + Diphosphate in the cytosol. 2-acyl-glycerophospho-glycerol acyltransferase (n-C18:1), encoded by WP_087628616.1 or WP_087633003.1.
- Sn-Glycero-3-phosphocholine + H2O -> Choline + Glycerol 3-phosphate + H+ in the cytosol. Glycerophosphodiester phosphodiesterase (Glycerophosphocholine) (EC 3.1.4.46), encoded by WP_087630994.1 or WP_087632541.1.
- Glycerol 3-phosphate + Nicotinamide adenine dinucleotide <-> Dihydroxyacetone phosphate + H+ + Nicotinamide adenine dinucleotide - reduced in the cytosol. Glycerol-3-phosphate dehydrogenase (NAD) (EC 1.1.1.94), encoded by WP_087629266.1 or WP_087631681.1.